Sec pathway in Blastococcus saxobsidens DD2

Genome GCF_000284015.1 (Actinomycetota); 6 of 9 orthologous groups present.

- SecA, Preprotein translocase subunit SecA (COG0653): BLASA_RS18735 (WP_014377798.1, 1008 aa)
- SecE, Preprotein translocase subunit SecE (COG0690): BLASA_RS24400 (WP_014378020.1, 180 aa)
- SecY, Preprotein translocase subunit SecY (COG0201): BLASA_RS19585 (WP_014377973.1, 436 aa)
- Srp, Signal recognition particle GTPase Srp/Ffh (COG0541): BLASA_RS17260 (WP_014377501.1, 525 aa)
- FtsY, Signal recognition particle GTPase FtsY (COG0552): BLASA_RS17305 (WP_014377510.1, 408 aa)
- YidC, Membrane protein insertase Oxa1/YidC/SpoIIIJ (COG0706): BLASA_RS23080 (WP_014378707.1, 364 aa)
Not found in this genome: SecB (COG1952), SecG (COG1314), Oxa1 (COG1422)
